Organism: Micromonas commoda
Source: MapMan bin assignment (PLAZA 5.0)

Shared ATPase component (2):
MCO16G473, MCO16G472

Complex (2):
MCO06G115 MCO07G528

MapMan bin: Chromatin organisation > nucleosome remodeling > ISWI chromatin remodeling complexes
Identifier: 12.4.2
Parent bin: Chromatin organisation > nucleosome remodeling
Child terms with annotated genes: Chromatin organisation > nucleosome remodeling > ISWI chromatin remodeling complexes > shared ATPase component (CHR11/CHR17) (2); Chromatin organisation > nucleosome remodeling > ISWI chromatin remodeling complexes > ISWI-CRA complex (2)
